Organism: Amborella trichopoda
Source: MapMan bin assignment (PLAZA 5.0)

Genes assigned to this bin (1):
- ATR0829G121

MapMan bin: External stimuli response > temperature > heat response > transcriptional regulator (HsfA1)
Identifier: 26.4.2.1
Parent bin: External stimuli response > temperature > heat response
